Porphyrin metabolism - Rosistilla oblonga
KEGG pathway rol00860
Organism: Rosistilla oblonga (Prokaryotes > Bacteria > Planctomycetota > Rosistilla)
Projected from a reference pathway through KEGG orthologs, so not all of it need apply to this organism.
Class: Metabolism > Metabolism of cofactors and vitamins

Porphyrins are a group of chemical compounds with the backbone ring structure consisting of four linked pyrrole units. Metal complexes of porphyrins, as well as those of corrinoids with the one-carbon shorter ring structure, play important biological roles. They include iron-containing heme, magnesium-containing chlorophyll, nickel-containing coenzyme F430 and cobalt-containing cobamide (such as vitamin B12 coenzyme) as shown in this map.

## Heme biosynthesis, bacteria, glutamyl-tRNA => coproporphyrin III => heme (module M00926, complete in this genome)
1) L-Glutamyl-tRNA(Glu) => (S)-4-Amino-5-oxopentanoate. L-Glutamyl-tRNA(Glu) + NADPH + H+ <=> (S)-4-Amino-5-oxopentanoate + tRNA(Glu) + NADP+ (R04109, EC 1.2.1.70). Catalysed by glutamyl-tRNA reductase: hemA (CA51_50010).
2) (S)-4-Amino-5-oxopentanoate => 5-Aminolevulinate. 5-Aminolevulinate <=> (S)-4-Amino-5-oxopentanoate (R02272, EC 5.4.3.8). Catalysed by glutamate-1-semialdehyde 2,1-aminomutase: hemL (CA51_14510).
3) 5-Aminolevulinate => Porphobilinogen. 2 5-Aminolevulinate <=> Porphobilinogen + 2 H2O (R00036, EC 4.2.1.24). Catalysed by porphobilinogen synthase: hemB (CA51_10090).
4) Porphobilinogen => Hydroxymethylbilane. 4 Porphobilinogen + H2O <=> Hydroxymethylbilane + 4 Ammonia (R00084, EC 2.5.1.61). Catalysed by hydroxymethylbilane synthase: hemC (CA51_44590).
5) Hydroxymethylbilane => Uroporphyrinogen III. Hydroxymethylbilane <=> Uroporphyrinogen III + H2O (R03165, EC 4.2.1.75). Catalysed by uroporphyrinogen III methyltransferase / synthase: nasF (CA51_11370).
6) Uroporphyrinogen III => Coproporphyrinogen III. Uroporphyrinogen III <=> Coproporphyrinogen III + 4 CO2 (R03197, EC 4.1.1.37). Catalysed by uroporphyrinogen decarboxylase: hemE (CA51_46580).
7) Coproporphyrinogen III => Coproporphyrin III. Coproporphyrinogen III + 3 Oxygen <=> Coproporphyrin III + 3 Hydrogen peroxide (R04178, EC 1.3.3.15). Catalysed by protoporphyrinogen/coproporphyrinogen III oxidase: hemY_2 (CA51_10660).
8) Coproporphyrin III => Fe-coproporphyrin III. Fe-coproporphyrin III + 2 H+ <=> Coproporphyrin III + Fe2+ (R11329, EC 4.99.1.9). Catalysed by protoporphyrin/coproporphyrin ferrochelatase: hemH (CA51_12340).
9) Fe-coproporphyrin III => Heme. Fe-coproporphyrin III + 2 Hydrogen peroxide <=> Heme + 2 CO2 + 4 H2O (R11522, EC 1.3.98.5). Catalysed by hydrogen peroxide-dependent heme synthase: CA51_16620.

## Heme biosynthesis, plants and bacteria, glutamate => heme (module M00121, partly present)
1) L-Glutamate => L-Glutamyl-tRNA(Glu). tRNA(Glu) + L-Glutamate + ATP <=> L-Glutamyl-tRNA(Glu) + Diphosphate + AMP (R05578, EC 6.1.1.17). Catalysed by glutamyl-tRNA synthetase: gltX_1 (CA51_10440), gltX_2 (CA51_33320).
2) L-Glutamyl-tRNA(Glu) => (S)-4-Amino-5-oxopentanoate. Reaction R04109 (hemA), as in step 1 of module M00926.
3) (S)-4-Amino-5-oxopentanoate => 5-Aminolevulinate. Reaction R02272 (hemL), as in step 2 of module M00926.
4) 5-Aminolevulinate => Porphobilinogen. Reaction R00036 (hemB), as in step 3 of module M00926.
5) Porphobilinogen => Hydroxymethylbilane. Reaction R00084 (hemC), as in step 4 of module M00926.
6) Hydroxymethylbilane => Uroporphyrinogen III. Reaction R03165 (nasF), as in step 5 of module M00926.
7) Uroporphyrinogen III => Coproporphyrinogen III. Reaction R03197 (hemE), as in step 6 of module M00926.
8) Coproporphyrinogen III => Protoporphyrinogen IX. Reaction R03220 or R06895. No gene is listed for this step.
9) Protoporphyrinogen IX => Protoporphyrin. Protoporphyrinogen IX + 3 Oxygen <=> Protoporphyrin + 3 Hydrogen peroxide (R03222, EC 1.3.3.4). Catalysed by protoporphyrinogen/coproporphyrinogen III oxidase: hemY_2.
10) Protoporphyrin => Heme. Protoporphyrin + Fe2+ <=> Heme + 2 H+ (R00310, EC 4.98.1.1). Catalysed by protoporphyrin/coproporphyrin ferrochelatase: hemH.

## Cobalamin biosynthesis, cobyrinate a,c-diamide => cobalamin (module M00122, partly present)
1) Cob(II)yrinate a,c diamide => Adenosyl cobyrinate a,c diamide. 2 ATP + 2 Cob(II)yrinate a,c diamide + [Reduced NADPH---hemoprotein reductase] <=> 2 Triphosphate + 2 Adenosyl cobyrinate a,c diamide + [Oxidized NADPH---hemoprotein reductase] (R12184, EC 2.5.1.17). Catalysed by cob(I)alamin adenosyltransferase: yvqK (CA51_04870); cob(I)alamin adenosyltransferase: cobO (CA51_47000).
2) Adenosyl cobyrinate a,c diamide => Adenosyl cobyrinate hexaamide. Adenosyl cobyrinate a,c diamide + 4 L-Glutamine + 4 ATP + 4 H2O <=> Adenosyl cobyrinate hexaamide + 4 L-Glutamate + 4 Orthophosphate + 4 ADP (R05225, EC 6.3.5.10). Catalysed by adenosylcobyric acid synthase: cobQ (CA51_46990).
3) Adenosyl cobyrinate hexaamide => Adenosyl cobinamide. ATP + Adenosyl cobyrinate hexaamide + (R)-1-Aminopropan-2-ol <=> ADP + Orthophosphate + Adenosyl cobinamide (R07302, EC 6.3.1.10). Catalysed by adenosylcobinamide-phosphate synthase: CA51_47050.
4) Adenosyl cobinamide => Adenosyl cobinamide phosphate. Adenosyl cobinamide + ATP <=> Adenosyl cobinamide phosphate + ADP (R05221, EC 2.7.1.156). Catalysed by adenosylcobinamide kinase / adenosylcobinamide-phosphate guanylyltransferase: cobU (CA51_47010). Alternatively: Adenosyl cobinamide + GTP <=> Adenosyl cobinamide phosphate + GDP (R06558, EC 2.7.1.156). Catalysed by adenosylcobinamide kinase / adenosylcobinamide-phosphate guanylyltransferase: cobU.
* Alternative to steps 3-4: Adenosyl cobyrinate hexaamide => Adenosyl cobinamide phosphate. Adenosyl cobyrinate hexaamide + D-1-Aminopropan-2-ol O-phosphate + ATP <=> Adenosyl cobinamide phosphate + ADP + Orthophosphate (R06529, EC 6.3.1.10). Catalysed by adenosylcobinamide-phosphate synthase: CA51_47050.
5) Adenosyl cobinamide phosphate => Adenosine-GDP-cobinamide. Adenosyl cobinamide phosphate + GTP <=> Adenosine-GDP-cobinamide + Diphosphate (R05222, EC 2.7.7.62). Catalysed by adenosylcobinamide kinase / adenosylcobinamide-phosphate guanylyltransferase: cobU.
6) New starting compound: Dimethylbenzimidazole => N1-(5-Phospho-alpha-D-ribosyl)-5,6-dimethylbenzimidazole. Nicotinate D-ribonucleotide + Dimethylbenzimidazole <=> Nicotinate + N1-(5-Phospho-alpha-D-ribosyl)-5,6-dimethylbenzimidazole + H+ (R04148, EC 2.4.2.21). Catalysed by nicotinate-nucleotide--dimethylbenzimidazole phosphoribosyltransferase: cobT (CA51_47100).
7) N1-(5-Phospho-alpha-D-ribosyl)-5,6-dimethylbenzimidazole => alpha-Ribazole. Reaction R04594. No gene is listed for this step.
8) Adenosine-GDP-cobinamide + alpha-Ribazole => Cobamide coenzyme. Cobamide coenzyme + GMP <=> Adenosine-GDP-cobinamide + alpha-Ribazole (R05223, EC 2.7.8.26). Catalysed by adenosylcobinamide-GDP ribazoletransferase: cobS (CA51_47110).

## Further reactions
* Uroporphyrinogen III => Precorrin 2. 2 S-Adenosyl-L-methionine + Uroporphyrinogen III <=> 2 S-Adenosyl-L-homocysteine + Precorrin 2 (R03194, EC 2.1.1.107). Catalysed by uroporphyrinogen III methyltransferase / synthase: nasF.
* Sirohydrochlorin => Cobalt-sirohydrochlorin. Sirohydrochlorin + Cobalt ion <=> Cobalt-sirohydrochlorin + 2 H+ (R05807, EC 4.99.1.3). Catalysed by sirohydrochlorin cobaltochelatase: cbiX (CA51_37740).
* Cobalt-dihydro-precorrin 6 => Cobalt-precorrin 7. Cobalt-dihydro-precorrin 6 + S-Adenosyl-L-methionine <=> Cobalt-precorrin 7 + S-Adenosyl-L-homocysteine + CO2 (R07774, EC 2.1.1.196). Catalysed by precorrin-6B C5,15-methyltransferase / cobalt-precorrin-6B C5,C15-methyltransferase: cobL (CA51_36230).
* Cobalt-precorrin 7 => Cobalt-precorrin 8. Cobalt-precorrin 7 + S-Adenosyl-L-methionine <=> Cobalt-precorrin 8 + S-Adenosyl-L-homocysteine (R07775, EC 2.1.1.289). Catalysed by precorrin-6B C5,15-methyltransferase / cobalt-precorrin-6B C5,C15-methyltransferase: cobL.
* Precorrin 6Y => Precorrin 8X. 2 S-Adenosyl-L-methionine + Precorrin 6Y <=> 2 S-Adenosyl-L-homocysteine + Precorrin 8X + CO2 (R05149, EC 2.1.1.132). Catalysed by precorrin-6B C5,15-methyltransferase / cobalt-precorrin-6B C5,C15-methyltransferase: cobL.
* Hydrogenobyrinate a,c diamide => Cob(II)yrinate a,c diamide. Hydrogenobyrinate a,c diamide + Cobalt ion + ATP + H2O <=> Cob(II)yrinate a,c diamide + Orthophosphate + ADP + H+ (R05227, EC 6.6.1.2). Catalysed by cobaltochelatase CobN: cobN (CA51_47090).
* Cob(I)yrinate a,c diamide => Adenosyl cobyrinate a,c diamide. Cob(I)yrinate a,c diamide + ATP <=> Adenosyl cobyrinate a,c diamide + Triphosphate (R05220, EC 2.5.1.17). Catalysed by cob(I)alamin adenosyltransferase: yvqK; cob(I)alamin adenosyltransferase: cobO.
* Uroporphyrinogen I => Coproporphyrinogen I. Uroporphyrinogen I <=> Coproporphyrinogen I + 4 CO2 (R04972, EC 4.1.1.37). Catalysed by uroporphyrinogen decarboxylase: hemE.
* Protoporphyrin => Magnesium protoporphyrin. ATP + Protoporphyrin + Magnesium cation + H2O <=> ADP + Orthophosphate + Magnesium protoporphyrin + 2 H+ (R03877, EC 6.6.1.1). Catalysed by magnesium chelatase subunit I: CA51_01210.
* Fe2+ => Fe3+. Oxygen + 4 Fe2+ + 4 H+ <=> 4 Fe3+ + 2 H2O (R00078, EC 1.16.3.1). Catalysed by bacterioferritin: CA51_18690, bfr (CA51_40680).
* Heme => Heme O. Heme + H2O + trans,trans-Farnesyl diphosphate <=> Heme O + Diphosphate (R07411, EC 2.5.1.141). Catalysed by heme o synthase: ctaB1 (CA51_35710).
* Heme O => Heme A. Heme O + H2O + 2 Acceptor <=> Heme A + 2 Reduced acceptor (R07412, EC 1.17.99.9). Catalysed by heme a synthase: ctaA (CA51_35700).
* Heme => Biliverdin-IX-delta + Fe2+. Heme + 3 Reduced acceptor + 3 Oxygen <=> Biliverdin-IX-delta + CO + Fe2+ + 3 Acceptor + 3 H2O (R11816, EC 1.14.99.58). Catalysed by heme oxygenase (biliverdin-IX-beta and delta-forming): CA51_45530.
* Heme => Biliverdin-IX-beta + Fe2+. Heme + 3 Reduced acceptor + 3 Oxygen <=> Biliverdin-IX-beta + CO + Fe2+ + 3 Acceptor + 3 H2O (R11817, EC 1.14.99.58). Catalysed by heme oxygenase (biliverdin-IX-beta and delta-forming): CA51_45530.
* Cob(I)alamin => Cobamide coenzyme. ATP + Cob(I)alamin <=> Triphosphate + Cobamide coenzyme (R01492, EC 2.5.1.17). Catalysed by cob(I)alamin adenosyltransferase: yvqK; cob(I)alamin adenosyltransferase: cobO.
* L-Threonine O-3-phosphate => D-1-Aminopropan-2-ol O-phosphate. L-Threonine O-3-phosphate <=> D-1-Aminopropan-2-ol O-phosphate + CO2 (R06530, EC 4.1.1.81). Catalysed by threonine-phosphate decarboxylase: CA51_47060.
* Cobinamide => Adenosyl cobinamide. ATP + Cobinamide <=> Triphosphate + Adenosyl cobinamide (R07268, EC 2.5.1.17). Catalysed by cob(I)alamin adenosyltransferase: yvqK; cob(I)alamin adenosyltransferase: cobO.

## Modules complete in this genome
* Heme biosynthesis, bacteria, glutamyl-tRNA => coproporphyrin III => heme (M00926)
